Glycerophospholipid metabolism in Paenibacillus timonensis
Subsystem of 225915.5 (emmamglass/ProbioticsAndWomensHealth), a genome-scale metabolic model of Paenibacillus timonensis. It holds 21 reactions and 25 genes.
The model file names no subsystems; reactions are grouped by the subsystem or pathway that their identifiers have in BiGG, VMH, KEGG or MetaCyc, so a group may be only a fragment of its pathway.
The model names genes by KEGG entries, such as dal:Dalk_2094. These are probably homologs, not this organism's own genes.

1. L-2-Lysophosphatidylethanolamine aldehydohydrolase (rxn02450_c), EC 3.1.1.5
   L-1-Lysophosphatidylethanolamine + H2O ⇌ Carboxylic acid + H+ + Glycerophosphoethanolamine  (cytosol)
   Genes: dal:Dalk_2094

2. 1-Acyl-sn-glycero-3-phosphoethanolamine aldehydohydrolase (rxn06375_c), EC 3.1.1.5
   L-2-Lysophosphatidylethanolamine + H2O ⇌ Carboxylic acid + H+ + Glycerophosphoethanolamine  (cytosol)
   Genes: dal:Dalk_2094

3. 2-Lysophosphatidylcholine Acylhydrolase (rxn15666_c), EC 3.1.1.5
   2-Lysolecithin + H2O ⇌ Carboxylic acid + H+ + Glycerophosphocholine  (cytosol)
   Genes: dal:Dalk_2094

4. Sn-Glycero-3-Phosphocholine Glycerophosphohydrolase (rxn33398_c), EC 3.1.4.2, 3.1.4.46
   Glycerophosphocholine + H2O → Choline + H+ + Glycerol-3-phosphate  (cytosol)
   Genes: pchi:PC41400_19055 or bcf:bcf_13095 or pow:IJ21_26870 or plen:EIM92_01660 or pjd:Pjdr2_3138 or plut:EI981_19505

5. RXN-6841 (rxn28327_c), EC 1.1.5.3, 1.1.99.5
   FAD + Glycerol-3-phosphate ⇌ Glycerone-phosphate + FADH2  (cytosol)
   Genes: pmq:PM3016_7356

6. 1.1.1.8-RXN (rxn37873_c), EC 1.1.1.94
   NAD + Glycerol-3-phosphate ⇌ NADH + H+ + Glycerone-phosphate  (cytosol)
   Genes: plen:EIM92_14140

7. Glycerol-3-Phosphate Dehydrogenase (Nad(P)+)-(Nadp) (rxn31786_c), EC 1.1.1.94
   NADP + Glycerol-3-phosphate ⇌ NADPH + H+ + Glycerone-phosphate  (cytosol)
   Genes: plen:EIM92_14140

8. Geranylgeranyl Diphosphate:Sn-Glyceryl Phosphate Geranylgeranyltransferase (rxn11998_c), EC 2.5.1.41
   Glycerol-3-phosphate + Geranylgeranyl diphosphate → sn-3-O-(Geranylgeranyl)glycerol 1-phosphate + PPi + H+  (cytosol)
   Genes: afu:AF_0403

9. CDPdiacylglycerol:sn-glycerol-3-phosphate 3-phosphatidyltransferase (rxn06045_c), EC 2.7.8.5
   CDP-diacylglycerol + Glycerol-3-phosphate ⇌ Phosphatidylglycerophosphate + CMP + H+  (cytosol)
   Genes: pyg:AWM70_05320 or pod:PODO_18920

10. Phosphatidylglycerophosphate phosphohydrolase (rxn06080_c), EC 3.1.3.27
   H2O + Phosphatidylglycerophosphate ⇌ Phosphate + Phosphatidylglycerol  (cytosol)
   Genes: bpu:BPUM_2891 or bpu:BPUM_1917

11. cardiolipin synthase (rxn07267_c), EC 2.7.8.-
   2 Phosphatidylglycerol ⇌ Cardiolipin + Glycerol  (cytosol)
   Genes: plen:EIM92_06200 or plen:EIM92_09500 or anr:Ana3638_18280 or xph:XppCFBP6546_13635

12. CTP:sn-glycerol-3-phosphate cytidylyltransferase (rxn00621_c), EC 2.7.7.39
   CTP + Glycerol-3-phosphate ⇌ CDPglycerol + PPi  (cytosol)

13. Phosphatidylcholine phosphatidohydrolase (rxn05963_c), EC 3.1.4.4
   Lecithin + H2O ⇌ H+ + Choline + 1,2-diacyl-sn-glycerol 3-phosphate  (cytosol)
   Genes: mej:Q7A_425 or fsi:Flexsi_0525

14. Phosphatidylethanolamine phosphatidohydrolase (rxn06086_c), EC 3.1.4.4
   Phosphatidylethanolamine + H2O ⇌ H+ + Aminoethanol + 1,2-diacyl-sn-glycerol 3-phosphate  (cytosol)
   Genes: mej:Q7A_425 or fsi:Flexsi_0525

15. CTP:phosphatidate cytidyltransferase (rxn06043_c), EC 2.7.7.41
   CTP + 1,2-diacyl-sn-glycerol 3-phosphate ⇌ PPi + CDP-diacylglycerol  (cytosol)
   Genes: paef:R50345_30000 or plen:EIM92_17660

16. 2-Acyl-sn-glycero-3-phosphocholine acylhydrolase (rxn15365_c), EC 3.1.1.5
   3-Lysolecithin + H2O ⇌ H+ + Glycerophosphocholine + Fatty acid  (cytosol)
   Genes: dal:Dalk_2094

17. Glycerophosphodiester phosphodiesterase (Glycerophosphoethanolamine) (rxn29959_c), EC 3.1.4.2, 3.1.4.46
   Glycerophosphoethanolamine + H2O → Glycerol-3-phosphate + Aminoethanol + H+  (cytosol)
   Genes: pchi:PC41400_19055 or bcf:bcf_13095 or pow:IJ21_26870 or plen:EIM92_01660 or pjd:Pjdr2_3138 or plut:EI981_19505

18. Phsophatidyl-L-serine carboxy-lyase (rxn06090_c), EC 4.1.1.65
   H+ + ps_BS ⇌ CO2 + Phosphatidylethanolamine  (cytosol)
   Genes: plen:EIM92_21170

19. S-Adenosyl-L-methionine:phosphatidylethanolamine N-methyltransferase (rxn06091_c), EC 2.1.1.17
   S-Adenosyl-L-methionine + Phosphatidylethanolamine ⇌ Phosphatidyl-N-methylethanolamine + S-Adenosyl-homocysteine + H+  (cytosol)
   Genes: mdh:AYM39_21025 or pbv:AR543_p0192

20. S-Adenosyl-L-Methionine:Phosphatidyl-N-Dimethylethanolamine N-Methyltransferase (rxn32753_c), EC 2.1.1.71
   Phosphatidyl-N-dimethylethanolamine + S-Adenosyl-L-methionine ⇌ S-Adenosyl-homocysteine + H+ + Lecithin  (cytosol)
   Genes: mdh:AYM39_21025 or pbv:AR543_p0192

21. Phosphatidyl-N-Methylethanolamine N-Methyltransferase (rxn33063_c), EC 2.1.1.71
   S-Adenosyl-L-methionine + Phosphatidyl-N-methylethanolamine ⇌ S-Adenosyl-homocysteine + H+ + Phosphatidyl-N-dimethylethanolamine  (cytosol)
   Genes: mdh:AYM39_21025 or pbv:AR543_p0192

Genes: pchi:PC41400_19055, bcf:bcf_13095, pow:IJ21_26870, plen:EIM92_01660, pjd:Pjdr2_3138, plut:EI981_19505, pmq:PM3016_7356, plen:EIM92_06200, plen:EIM92_09500, anr:Ana3638_18280, xph:XppCFBP6546_13635, mej:Q7A_425, fsi:Flexsi_0525, afu:AF_0403, pyg:AWM70_05320, pod:PODO_18920, mdh:AYM39_21025, pbv:AR543_p0192, paef:R50345_30000, plen:EIM92_17660, bpu:BPUM_2891, bpu:BPUM_1917, plen:EIM92_14140, dal:Dalk_2094, plen:EIM92_21170